Phosphatidylethanolamine biosynthesis in Pseudidiomarina indica

Class: Phospholipid metabolism. Proteins placed by automatic annotation (unreviewed entries).

Sub-pathway: phosphatidylethanolamine from CDP-diacylglycerol
Step 2 of 2: phosphatidylserine decarboxylase (EC 4.1.1.65). Genes: psd (SAMN02927930_01898, A0A1G6DUQ0)
  a 1,2-diacyl-sn-glycero-3-phospho-L-serine + H(+) = a 1,2-diacyl-sn-glycero-3-phosphoethanolamine + CO2 [RHEA:20828]
